# Valine Biosynthesis (PW403941)

Organism: Bacteroides eggerthii 1_2_48FAA
Category: Metabolic
Propagated by homology from PW000812

## Summary
The pathway of valine biosynthesis starts with pyruvic acid interacting with a hydrogen ion through a acetolactate synthase / acetohydroxybutanoate synthase or a acetohydroxybutanoate synthase / acetolactate synthase resulting in the release of carbon dioxide and (S)-2-acetolactate. The latter compound then interacts with a hydrogen ion through an NADPH driven acetohydroxy acid isomeroreductase resulting in the release of a NADP and an (R) 2,3-dihydroxy-3-methylvalerate. The latter compound is then dehydrated by a dihydroxy acid dehydratase resulting in the release of water and isovaleric acid. Isovaleric acid interacts with an L-glutamic acid through a Valine Transaminase resulting in a oxoglutaric acid and an L-valine. L-valine is then transported into the periplasmic space through a L-valine efflux transporter.

## Reactions among these elements
1. 2 Pyruvic acid => (S)-2-Acetolactate + Carbon dioxide; enzyme: acetolactate synthase

## Proteins
Oxidoreductase; Membrane protein; Ketol-acid reductoisomerase; Pyruvate dehydrogenase

## Genes in the diagram
HMPREF1016_01480, HMPREF1016_01601, HMPREF1016_01740, HMPREF1016_01935, HMPREF1016_01738, HMPREF1016_03536

## Compounds and other labels in the diagram
(R)-2,3-Dihydroxy-isovalerate; (S)-2-Acetolactate; Carbon dioxide; Hydrogen Ion; Isovaleric acid; L-Glutamic acid; L-Valine; NADP; NADPH; Oxoglutaric acid; Protein; Pyruvic acid; Water